Organism: Schistosoma margrebowiei. Proteins placed by automatic annotation (unreviewed entries).

Sub-pathway: (R)-mevalonate from acetyl-CoA
Step 2 of 3: hydroxymethylglutaryl-CoA synthase (EC 2.3.3.10). Genes: SMRZ_LOCUS22371 (A0A183N246)
  acetoacetyl-CoA + acetyl-CoA + H2O = (3S)-3-hydroxy-3-methylglutaryl-CoA + CoA + H(+) [RHEA:10188]

Pathway: (R)-mevalonate biosynthesis (metabolic intermediate biosynthesis) in Schistosoma margrebowiei.
